# Pectobacterium aroidearum NCPPB 929

Carbohydrate-active enzymes of this genome, by CAZy family (locus or protein name [GenBank protein]).
Taxonomy ID: 1201031
Lineage: cellular organisms; Bacteria; Pseudomonadati; Pseudomonadota; Gammaproteobacteria; Enterobacterales; Pectobacteriaceae; Pectobacterium
Glycoside Hydrolases (GH) in 60 proteins; GlycosylTransferases (GT) in 37 proteins; Polysaccharide Lyases (PL) in 16 proteins; Carbohydrate Esterases (CE) in 6 proteins; Carbohydrate-Binding Modules (CBM) in 13 proteins

GH1
  AB8809_15295 [XDZ37462.1]
  AB8809_15980 [XDZ37589.1]
  AB8809_00060 [XDZ39047.1]
  AB8809_10080 [XDZ40879.1]
  AB8809_00170 [XDZ39068.1]
  AB8809_15865 [XDZ37566.1]
  AB8809_18810 [XDZ38115.1]
  AB8809_04170 [XDZ39813.1]
  AB8809_11635 [XDZ41168.1]
  AB8809_19780 [XDZ38294.1]
GH2
  AB8809_15795 [XDZ37556.1]
GH3
  AB8809_14855 (BglX) [XDZ37382.1]
  AB8809_05005 [XDZ39960.1]
  AB8809_09825 (NagZ) [XDZ40831.1]
GH4
  AB8809_06270 [XDZ40174.1]
GH5+CBM3
  AB8809_10625 [XDZ40978.1]
GH8
  AB8809_00370 (BcsZ) [XDZ39105.1]
GH12
  AB8809_15080 [XDZ37425.1]
GH13
  AB8809_07420 (TreC) [XDZ40391.1]
GH23
  AB8809_02885 (SltY) [XDZ39567.1]
  AB8809_18260 (MltC) [XDZ38009.1]
  AB8809_06105 (MltF) [XDZ40142.1]
  AB8809_14795 [XDZ37371.1]
  AB8809_03045 [XDZ39598.1]
GH23+CBM50+CBM50
  AB8809_05645 (MltD) [XDZ40064.1]
GH24
  AB8809_19575 [XDZ38255.1]
GH28
  AB8809_04655 [XDZ39905.1]
  AB8809_17720 [XDZ37911.1]
  AB8809_17220 [XDZ37818.1]
  AB8809_06895 [XDZ40291.1]
  AB8809_11715 [XDZ41183.1]
GH31
  AB8809_10550 [XDZ40963.1]
GH32
  AB8809_21270 [XDZ38571.1]
GH33
  AB8809_03775 [XDZ39735.1]
GH36
  AB8809_19290 [XDZ38203.1]
GH42
  AB8809_06545 [XDZ40226.1]
GH43+CBM91
  AB8809_03340 [XDZ39654.1]
  AB8809_18945 [XDZ38137.1]
GH53
  AB8809_06550 [XDZ41311.1]
GH53+CBM13
  AB8809_18825 [XDZ38117.1]
GH73
  AB8809_05300 [XDZ40015.1]
  AB8809_09310 (FlgJ) [XDZ40734.1]
GH77
  AB8809_01575 (MalQ) [XDZ39328.1]
GH88
  AB8809_01450 [XDZ39304.1]
GH102
  AB8809_18055 (MltA) [XDZ37973.1]
GH103
  AB8809_17780 (MltB) [XDZ37923.1]
GH105
  AB8809_03855 [XDZ39750.1]
  AB8809_04615 [XDZ39898.1]
GH108
  AB8809_07740 [XDZ40449.1]
GH186
  AB8809_09650 [XDZ41336.1]
GHnc
  AB8809_08445 [XDZ40578.1]
  AB8809_20370 [XDZ38407.1]
  AB8809_09430 [XDZ40757.1]
  AB8809_20335 [XDZ38400.1]
  AB8809_08925 [XDZ40667.1]
  AB8809_09435 [XDZ40758.1]
  AB8809_09770 (MltG) [XDZ40821.1]
GT1
  AB8809_05405 [XDZ40027.1]
GT2
  AB8809_22700 [XDZ38838.1]
  AB8809_16080 [XDZ37609.1]
  AB8809_22715 [XDZ38840.1]
  AB8809_06720 (ArnC) [XDZ40260.1]
  AB8809_09655 (MdoH) [XDZ40799.1]
  AB8809_16030 [XDZ37599.1]
  AB8809_23740 (PgaC) [XDZ39028.1]
  AB8809_11115 [XDZ41069.1]
  AB8809_00380 (BcsA) [XDZ39107.1]
GT4
  AB8809_16060 [XDZ37605.1]
  AB8809_16055 [XDZ37604.1]
  AB8809_16065 [XDZ37606.1]
GT5
  AB8809_01540 (GlgA) [XDZ39321.1]
GT8
  AB8809_14225 [XDZ37262.1]
  AB8809_14230 [XDZ37263.1]
  AB8809_14220 [XDZ37261.1]
GT9
  AB8809_22685 (RfaC) [XDZ38835.1]
  AB8809_22690 (RfaQ) [XDZ38836.1]
  AB8809_22680 (RfaF) [XDZ38834.1]
GT19
  AB8809_17890 (LpxB) [XDZ37942.1]
GT26
  AB8809_01180 (WecG) [XDZ39257.1]
GT28
  AB8809_03505 (MurG) [XDZ39685.1]
GT30
  AB8809_22705 (WaaA) [XDZ38839.1]
GT35
  AB8809_01545 (GlgP) [XDZ39322.1]
  AB8809_01570 (MalP) [XDZ39327.1]
GT41
  AB8809_09415 [XDZ40754.1]
GT51
  AB8809_21495 (MtgA) [XDZ38614.1]
  AB8809_01765 (MrcA) [XDZ39366.1]
  AB8809_05795 (MrcB) [XDZ40089.1]
GT56
  AB8809_01170 [XDZ39255.1]
GT81
  AB8809_12265 [XDZ36895.1]
GT83
  AB8809_06735 (ArnT) [XDZ40263.1]
GT119
  AB8809_16750 (MrdB) [XDZ37731.1]
  AB8809_03500 (FtsW) [XDZ39684.1]
GT120
  AB8809_01175 (WzyE) [XDZ39256.1]
GT121
  AB8809_22695 [XDZ38837.1]
PL1
  AB8809_06890 [XDZ40290.1]
  AB8809_01915 (PelB) [XDZ39391.1]
  AB8809_01905 (PelZ) [XDZ39389.1]
  AB8809_01920 (PelA) [XDZ39392.1]
  AB8809_15750 [XDZ37548.1]
  AB8809_01910 (PelC) [XDZ39390.1]
PL2
  AB8809_13060 (PelW) [XDZ37045.1]
  AB8809_11490 [XDZ41139.1]
PL3
  AB8809_17725 (PelI) [XDZ37912.1]
PL4
  AB8809_19035 [XDZ38155.1]
PL9
  AB8809_13745 (PelN) [XDZ37175.1]
  AB8809_23600 (PelX) [XDZ39001.1]
PL22
  AB8809_13185 (OgL) [XDZ37068.1]
PL26
  AB8809_00700 [XDZ39169.1]
PL35
  AB8809_01475 [XDZ39309.1]
PL38
  AB8809_21490 [XDZ38613.1]
CE4+GH153
  AB8809_23735 (PgaB) [XDZ39027.1]
CE8
  AB8809_06135 (PemA) [XDZ41308.1]
  AB8809_22935 (PemB) [XDZ38879.1]
CE9
  AB8809_16610 (NagA) [XDZ37709.1]
CE11
  AB8809_03535 (LpxC) [XDZ41276.1]
CE12
  AB8809_06140 (PaeY) [XDZ40148.1]
CBM13
  AB8809_23120 (fragment) [XDZ38913.1]
CBM32
  AB8809_19415 [XDZ38225.1]
CBM48+GH13
  AB8809_01525 (GlgB) [XDZ39318.1]
  AB8809_01530 (GlgX) [XDZ39319.1]
CBM50
  AB8809_13465 (MepM) [XDZ37122.1]
  AB8809_04765 (NlpD) [XDZ39924.1]
CBM50+CBM50
  AB8809_02640 (AmiB) [XDZ39523.1]
CBM63
  AB8809_12025 [XDZ41241.1]